# Quorum sensing - Flammeovirga pectinis
KEGG pathway fll02024
Organism: Flammeovirga pectinis (Prokaryotes > Bacteria > Bacteroidota > Flammeovirga)
Derived from the reference map by orthology, which does not show that the pathway is active here.
Only part of this genome's gene assignments is listed here.
Class: Cellular Processes > Cellular community - prokaryotes

[Genes]
  EI427_02840: glutamate decarboxylase [K01580; EC 4.1.1.15]
  EI427_11800: aminodeoxychorismate/anthranilate synthase component II [K01658; EC 4.1.3.27]
  EI427_20310: aminodeoxychorismate/anthranilate synthase component II [K01658; EC 4.1.3.27]
  EI427_04340: hypothetical protein [K01897; EC 6.2.1.3]
  EI427_25110: long-chain fatty acid--CoA ligase [K01897; EC 6.2.1.3]
  secA (EI427_01325): preprotein translocase subunit SecA [K03070; EC 7.4.2.8]
  secA (EI427_15865): preprotein translocase subunit SecA [K03070; EC 7.4.2.8]
  secE (EI427_14415): preprotein translocase subunit SecE [K03073]
  secG (EI427_09115): preprotein translocase subunit SecG [K03075]
  secY (EI427_00170): preprotein translocase subunit SecY [K03076]
  ftsY (EI427_19115): fused signal recognition particle receptor [K03110]
  yajC (EI427_18780): preprotein translocase subunit YajC [K03210]
  yidC (EI427_09445): YidC/Oxa1 family membrane protein insertase [K03217]
  EI427_23915: DMT family transporter [K09936]
  ribD (EI427_03580): diaminohydroxyphosphoribosylaminopyrimidine deaminase / 5-amino-6-(5-phosphoribosylamino)uracil reductase [K11752; EC 3.5.4.26, 1.1.1.193]
  EI427_12015: protein translocase subunit SecDF [K12257]
  EI427_00255: efflux transporter outer membrane subunit [K18139]
  EI427_22770: TolC family protein [K18139]
  EI427_09835: T9SS type A sorting domain-containing protein [K20276]
